EMBL GEMs Maritimibacter alkaliphilus HTCC2654: Transport, Inner Membrane
Organism: Maritimibacter alkaliphilus HTCC2654
99 reactions and 77 genes.
The model file names no subsystems; reactions are grouped by the subsystem or pathway that their identifiers have in BiGG, VMH, KEGG or MetaCyc, so a group may be only a fragment of its pathway.

1. 2-Acyl-sn-glycero-3-phosphoethanolamine (n-C12:0) transporter via facilitated diffusion (periplasm)
   2-Acyl-sn-glycero-3-phosphoethanolamine (n-C12:0) [periplasm] → 2-Acyl-sn-glycero-3-phosphoethanolamine (n-C12:0) [cytosol]

2. 2-Acyl-sn-glycero-3-phosphoethanolamine (n-C14:0) transporter via facilitated diffusion (periplasm)
   2-Acyl-sn-glycero-3-phosphoethanolamine (n-C14:0) [periplasm] → 2-Acyl-sn-glycero-3-phosphoethanolamine (n-C14:0) [cytosol]

3. 2-Acyl-sn-glycero-3-phosphoethanolamine (n-C14:1) transporter via facilitated diffusion (periplasm)
   2-Acyl-sn-glycero-3-phosphoethanolamine (n-C14:1) [periplasm] → 2-Acyl-sn-glycero-3-phosphoethanolamine (n-C14:1) [cytosol]

4. 2-Acyl-sn-glycero-3-phosphoethanolamine (n-C16:0) transporter via facilitated diffusion (periplasm)
   2-Acyl-sn-glycero-3-phosphoethanolamine (n-C16:0) [periplasm] → 2-Acyl-sn-glycero-3-phosphoethanolamine (n-C16:0) [cytosol]

5. 2-Acyl-sn-glycero-3-phosphoethanolamine (n-C16:1) transporter via facilitated diffusion (periplasm)
   2-Acyl-sn-glycero-3-phosphoethanolamine (n-C16:1) [periplasm] → 2-Acyl-sn-glycero-3-phosphoethanolamine (n-C16:1) [cytosol]

6. 2-Acyl-sn-glycero-3-phosphoethanolamine (n-C18:0) transporter via facilitated diffusion (periplasm)
   2-Acyl-sn-glycero-3-phosphoethanolamine (n-C18:0) [periplasm] → 2-Acyl-sn-glycero-3-phosphoethanolamine (n-C18:0) [cytosol]

7. 2-Acyl-sn-glycero-3-phosphoethanolamine (n-C18:1) transporter via facilitated diffusion (periplasm)
   2-Acyl-sn-glycero-3-phosphoethanolamine (n-C18:1) [periplasm] → 2-Acyl-sn-glycero-3-phosphoethanolamine (n-C18:1) [cytosol]

8. 2DHGLCNkt tpp
   H+ [periplasm] + 2-Dehydro-D-gluconate [periplasm] → H+ [cytosol] + 2-Dehydro-D-gluconate [cytosol]

9. 3,4DHBZ1t LPAREN pp RPAREN
   H+ [periplasm] + 3,4-Dihydroxybenzoate [periplasm] ⇌ H+ [cytosol] + 3,4-Dihydroxybenzoate [cytosol]

10. DHCINM transport via diffusion   periplasm
   3,4-Dihydroxy-trans-cinnamate [periplasm] ⇌ 3,4-Dihydroxy-trans-cinnamate [cytosol]

11. Na+/Isovalerate symport (periplasm)
   Sodium [periplasm] + 3-Methylbutanoic acid [periplasm] → Sodium [cytosol] + 3-Methylbutanoic acid [cytosol]

12. 4-hydroxybenzoaldehyde transport in via proton symport  (periplasm)
   H+ [periplasm] + 4-Hydroxybenzaldehyde [periplasm] → H+ [cytosol] + 4-Hydroxybenzaldehyde [cytosol]

13. 4 hydroxyphenylacetate transport in via proton symport periplasm
   H+ [periplasm] + 4-Hydroxyphenylacetate [periplasm] → H+ [cytosol] + 4-Hydroxyphenylacetate [cytosol]
   Genes: WP_008331003.1

14. D-alanyl-D-alanine (DalaDala) transport via ABC system (periplasm)
   ATP [cytosol] + H2O [cytosol] + D-Alanyl-D-alanine [periplasm] → ADP [cytosol] + D-Alanyl-D-alanine [cytosol] + H+ [cytosol] + Phosphate [cytosol]
   Genes: (WP_008330026.1 and WP_008330027.1 and WP_008330978.1 and WP_008335297.1 and WP_083783455.1) or (WP_008333809.1 and WP_008333816.1 and WP_008333824.1 and WP_008333826.1 and WP_008333828.1)

15. L-arabinose transport via proton symport (periplasm)
   L-Arabinose [periplasm] + H+ [periplasm] ⇌ L-Arabinose [cytosol] + H+ [cytosol]
   Genes: WP_083783337.1

16. L-asparagine reversible transport via proton symport (periplasm)
   L-Asparagine [periplasm] + H+ [periplasm] ⇌ L-Asparagine [cytosol] + H+ [cytosol]

17. L-aspartate transport via ABC system (periplasm), EC 3.6.3.21
   ATP [cytosol] + H2O [cytosol] + L-Aspartate [periplasm] → ADP [cytosol] + L-Aspartate [cytosol] + H+ [cytosol] + Phosphate [cytosol]
   Genes: WP_008331467.1 and WP_008331471.1 and WP_040884742.1 and WP_040884744.1

18. Butyrate transport via proton symport, reversible (periplasm)
   Butyrate (n-C4:0) [periplasm] + H+ [periplasm] ⇌ Butyrate (n-C4:0) [cytosol] + H+ [cytosol]

19. Catechol transport via diffusion   periplasm
   Catechol [periplasm] ⇌ Catechol [cytosol]

20. L-Cysteinylglycine (Cys-Gly) transport via ABC system (periplasm)
   ATP [cytosol] + H2O [cytosol] + Cys-Gly [periplasm] → ADP [cytosol] + Cys-Gly [cytosol] + H+ [cytosol] + Phosphate [cytosol]
   Genes: WP_008333809.1 and WP_008333816.1 and WP_008333824.1 and WP_008333826.1 and WP_008333828.1

21. CO2 transporter via diffusion (periplasm)
   CO2 [periplasm] ⇌ CO2 [cytosol]
   Genes: none (spontaneous)

22. L-cysteine export via facilitated transport
   L-Cysteine [cytosol] → L-Cysteine [periplasm]
   Genes: WP_008328602.1 or WP_008330624.1

23. 1-deoxy-d-xyluose transport
   H+ [periplasm] + 1-deoxy-D-xylulose [periplasm] → 1-deoxy-D-xylulose [cytosol] + H+ [cytosol]

24. Ethanol reversible transport via diffusion (periplasm)
   Ethanol [periplasm] ⇌ Ethanol [cytosol]
   Genes: none (spontaneous)

25. Iron (II) transport via ABC system (GTP) (periplasm)
   GTP [cytosol] + H2O [cytosol] + Fe2+ [periplasm] → Fe2+ [cytosol] + GDP [cytosol] + H+ [cytosol] + Phosphate [cytosol]
   Genes: WP_008328668.1

26. Iron (III) transport via ABC system (GTP) (periplasm)
   GTP [cytosol] + H2O [cytosol] + Fe3+ [periplasm] → Fe3+ [cytosol] + GDP [cytosol] + H+ [cytosol] + Phosphate [cytosol]
   Genes: WP_008328668.1

27. Enterochelin transport2 via ABC system periplasm
   ATP [cytosol] + Enterochelin [cytosol] + H2O [cytosol] → ADP [cytosol] + H+ [cytosol] + Phosphate [cytosol] + Enterochelin [periplasm]
   Genes: WP_008331357.1 or WP_008334159.1

28. Ferulate transport via diffusion   periplasm
   Ferulate [periplasm] ⇌ Ferulate [cytosol]

29. Formamide transport
   Formamide [cytosol] ⇌ Formamide [periplasm]

30. D-glucose transport via ABC system (periplasm), EC 3.6.3.17
   ATP [cytosol] + H2O [cytosol] + D-Glucose [periplasm] → ADP [cytosol] + D-Glucose [cytosol] + H+ [cytosol] + Phosphate [cytosol]
   Genes: WP_008330210.1 and WP_008330212.1 and WP_008330214.1 and WP_040885543.1

31. L-glutamate transport via ABC system (periplasm), EC 3.6.3.21
   ATP [cytosol] + H2O [cytosol] + L-Glutamate [periplasm] → ADP [cytosol] + L-Glutamate [cytosol] + H+ [cytosol] + Phosphate [cytosol]
   Genes: WP_008331467.1 and WP_008331471.1 and WP_040884742.1 and WP_040884744.1

32. Glycine betaine transport via ABC system (periplasm)
   ATP [cytosol] + H2O [cytosol] + Glycine betaine [periplasm] → ADP [cytosol] + Glycine betaine [cytosol] + H+ [cytosol] + Phosphate [cytosol]
   Genes: WP_008330586.1 and WP_008330587.1 and WP_008330591.1

33. Glycerol-3-phosphate : phosphate antiporter (periplasm)
   Phosphate [cytosol] + Glycerol 3-phosphate [periplasm] → Glycerol 3-phosphate [cytosol] + Phosphate [periplasm]

34. Glycerol transport via channel (periplasm)
   Glycerol [cytosol] ⇌ Glycerol [periplasm]
   Genes: none (spontaneous)

35. Guanine transport in via proton symport (periplasm)
   Guanine [periplasm] + H+ [periplasm] → Guanine [cytosol] + H+ [cytosol]

36. H2O transport via diffusion (periplasm)
   H2O [periplasm] ⇌ H2O [cytosol]
   Genes: WP_008334723.1 (can also be spontaneous)

37. 3-hydroxycinnamic acid transport via proton symport, reversible (periplasm)
   3-hydroxycinnamic acid [periplasm] + H+ [periplasm] ⇌ 3-hydroxycinnamic acid [cytosol] + H+ [cytosol]
   Genes: WP_008329808.1

38. L-histidine transport via ABC system (periplasm), EC 3.6.3.21
   ATP [cytosol] + H2O [cytosol] + L-Histidine [periplasm] → ADP [cytosol] + H+ [cytosol] + L-Histidine [cytosol] + Phosphate [cytosol]
   Genes: (WP_008331467.1 and WP_008331471.1 and WP_040884742.1 and WP_040884744.1) or (WP_008329020.1 and WP_008329021.1 and WP_008329023.1 and WP_008329025.1 and WP_040885452.1)

39. L-histidine reversible transport via proton symport (periplasm)
   H+ [periplasm] + L-Histidine [periplasm] ⇌ H+ [cytosol] + L-Histidine [cytosol]

40. 3-(3-hydroxyphenyl)propionate transport via proton symport, reversible (periplasm)
   3-(3-hydroxy-phenyl)propionate [periplasm] + H+ [periplasm] ⇌ 3-(3-hydroxy-phenyl)propionate [cytosol] + H+ [cytosol]
   Genes: WP_008329808.1

41. L-isoleucine transport via ABC system (periplasm)
   ATP [cytosol] + H2O [cytosol] + L-Isoleucine [periplasm] → ADP [cytosol] + H+ [cytosol] + L-Isoleucine [cytosol] + Phosphate [cytosol]
   Genes: (WP_008331467.1 and WP_008331471.1 and WP_040884742.1 and WP_040884744.1) or (WP_008327572.1 and WP_008327578.1 and WP_008328155.1 and WP_008331927.1 and WP_008333980.1) or (WP_008327572.1 and WP_008327578.1 and WP_008328155.1 and WP_008333977.1 and WP_008333980.1) or (WP_008327572.1 and WP_008327578.1 and WP_008330252.1 and WP_008331927.1 and WP_008333980.1) or (WP_008327572.1 and WP_008328155.1 and WP_008333362.1 and WP_008333977.1 and WP_008333980.1) or (WP_008327578.1 and WP_008328153.1 and WP_008328155.1 and WP_008330246.1 and WP_008333980.1) or (WP_008328153.1 and WP_008328157.1 and WP_008328161.1 and WP_008331932.1 and WP_040884292.1)

42. L-leucine transport via ABC system (periplasm)
   ATP [cytosol] + H2O [cytosol] + L-Leucine [periplasm] → ADP [cytosol] + H+ [cytosol] + L-Leucine [cytosol] + Phosphate [cytosol]
   Genes: (WP_008327578.1 and WP_008330246.1 and WP_008330252.1 and WP_008331927.1) or (WP_008331467.1 and WP_008331471.1 and WP_040884742.1 and WP_040884744.1) or (WP_008327572.1 and WP_008327578.1 and WP_008327580.1 and WP_008330252.1 and WP_008331927.1) or (WP_008327572.1 and WP_008327578.1 and WP_008328155.1 and WP_008331927.1 and WP_008333980.1) or (WP_008327572.1 and WP_008327578.1 and WP_008328155.1 and WP_008331927.1 and WP_083783429.1) or (WP_008327572.1 and WP_008327578.1 and WP_008328155.1 and WP_008333977.1 and WP_008333980.1) or (WP_008327572.1 and WP_008327578.1 and WP_008328155.1 and WP_008333977.1 and WP_083783429.1) or (WP_008327572.1 and WP_008327578.1 and WP_008330252.1 and WP_008331927.1 and WP_008333980.1) or (WP_008327572.1 and WP_008328155.1 and WP_008333362.1 and WP_008333977.1 and WP_008333980.1) or (WP_008327572.1 and WP_008328155.1 and WP_008333362.1 and WP_008333977.1 and WP_083783429.1) or (WP_008327578.1 and WP_008328153.1 and WP_008328155.1 and WP_008330246.1 and WP_008333980.1) or (WP_008328153.1 and WP_008328157.1 and WP_008328161.1 and WP_008331932.1 and WP_040884292.1) or (WP_008329020.1 and WP_008329021.1 and WP_008329023.1 and WP_008329025.1 and WP_040885452.1)

43. L-lysine transport out via proton antiport (cytoplasm to periplasm)
   L-Lysine [cytosol] + H+ [periplasm] → H+ [cytosol] + L-Lysine [periplasm]
   Genes: WP_008328808.1 or WP_008333286.1

44. Methanol reversible transport via diffusion (periplasm)
   Methanol [periplasm] ⇌ Methanol [cytosol]
   Genes: none (spontaneous)

45. L-methionine transport via ABC system (periplasm)
   ATP [cytosol] + H2O [cytosol] + L-Methionine [periplasm] → ADP [cytosol] + H+ [cytosol] + L-Methionine [cytosol] + Phosphate [cytosol]
   Genes: WP_008331467.1 and WP_008331471.1 and WP_040884742.1 and WP_040884744.1

46. Methanesulfonate transport via ABC system (periplasm)
   ATP [cytosol] + H2O [cytosol] + Methanesulfonate [periplasm] → ADP [cytosol] + H+ [cytosol] + Methanesulfonate [cytosol] + Phosphate [cytosol]
   Genes: WP_008329928.1 and WP_008330579.1 and WP_008330811.1

47. Oxalate:Formate antiporter (periplasm)
   Formate [cytosol] + Oxalate [periplasm] ⇌ Oxalate [cytosol] + Formate [periplasm]

48. Phosphatidate transport via ABC system (n-C12:0, periplasm)
   ATP [cytosol] + H2O [cytosol] + 1,2-didodecanoyl-sn-glycerol 3-phosphate [cytosol] → ADP [cytosol] + H+ [cytosol] + Phosphate [cytosol] + 1,2-didodecanoyl-sn-glycerol 3-phosphate [periplasm]
   Genes: WP_008334881.1

49. Phosphatidate transport via ABC system (n-C14:0, periplasm)
   ATP [cytosol] + H2O [cytosol] + 1,2-ditetradecanoyl-sn-glycerol 3-phosphate [cytosol] → ADP [cytosol] + H+ [cytosol] + Phosphate [cytosol] + 1,2-ditetradecanoyl-sn-glycerol 3-phosphate [periplasm]
   Genes: WP_008334881.1

50. Phosphatidate transport via ABC system (n-C14:1, periplasm)
   ATP [cytosol] + H2O [cytosol] + 1,2-ditetradec-7-enoyl-sn-glycerol 3-phosphate [cytosol] → ADP [cytosol] + H+ [cytosol] + Phosphate [cytosol] + 1,2-ditetradec-7-enoyl-sn-glycerol 3-phosphate [periplasm]
   Genes: WP_008334881.1

51. Phosphatidate transport via ABC system (n-C16:0, periplasm)
   ATP [cytosol] + H2O [cytosol] + 1,2-dihexadecanoyl-sn-glycerol 3-phosphate [cytosol] → ADP [cytosol] + H+ [cytosol] + Phosphate [cytosol] + 1,2-dihexadecanoyl-sn-glycerol 3-phosphate [periplasm]
   Genes: WP_008334881.1

52. Phosphatidate transport via ABC system (n-C16:1, periplasm)
   ATP [cytosol] + H2O [cytosol] + 1,2-dihexadec-9-enoyl-sn-glycerol 3-phosphate [cytosol] → ADP [cytosol] + H+ [cytosol] + Phosphate [cytosol] + 1,2-dihexadec-9-enoyl-sn-glycerol 3-phosphate [periplasm]
   Genes: WP_008334881.1

53. Phosphatidate transport via ABC system (n-C18:0, periplasm)
   ATP [cytosol] + H2O [cytosol] + 1,2-dioctadecanoyl-sn-glycerol 3-phosphate [cytosol] → ADP [cytosol] + H+ [cytosol] + Phosphate [cytosol] + 1,2-dioctadecanoyl-sn-glycerol 3-phosphate [periplasm]
   Genes: WP_008334881.1

54. Phosphatidate transport via ABC system (n-C18:1, periplasm)
   ATP [cytosol] + H2O [cytosol] + 1,2-dioctadec-11-enoyl-sn-glycerol 3-phosphate [cytosol] → ADP [cytosol] + H+ [cytosol] + Phosphate [cytosol] + 1,2-dioctadec-11-enoyl-sn-glycerol 3-phosphate [periplasm]
   Genes: WP_008334881.1

55. Phenylacetic acid transport via sodium symport MSF
   Sodium [periplasm] + Phenylacetic acid [periplasm] ⇌ Sodium [cytosol] + Phenylacetic acid [cytosol]

56. Phosphatidylethanolamine transport via ABC system (n-C12:0, periplasm)
   ATP [cytosol] + H2O [cytosol] + Phosphatidylethanolamine (didodecanoyl, n-C12:0) [cytosol] → ADP [cytosol] + H+ [cytosol] + Phosphate [cytosol] + Phosphatidylethanolamine (didodecanoyl, n-C12:0) [periplasm]
   Genes: WP_008334126.1 or WP_008334881.1

57. Phosphatidylethanolamine transport via ABC system (n-C14:0, periplasm)
   ATP [cytosol] + H2O [cytosol] + Phosphatidylethanolamine (ditetradecanoyl, n-C14:0) [cytosol] → ADP [cytosol] + H+ [cytosol] + Phosphate [cytosol] + Phosphatidylethanolamine (ditetradecanoyl, n-C14:0) [periplasm]
   Genes: WP_008334881.1

58. Phosphatidylethanolamine transport via ABC system (n-C14:1, periplasm)
   ATP [cytosol] + H2O [cytosol] + Phosphatidylethanolamine (ditetradec-7-enoyl, n-C14:1) [cytosol] → ADP [cytosol] + H+ [cytosol] + Phosphate [cytosol] + Phosphatidylethanolamine (ditetradec-7-enoyl, n-C14:1) [periplasm]
   Genes: WP_008334881.1

59. Phosphatidylethanolamine transport via ABC system (n-C16:0, periplasm)
   ATP [cytosol] + H2O [cytosol] + Phosphatidylethanolamine (dihexadecanoyl, n-C16:0) [cytosol] → ADP [cytosol] + H+ [cytosol] + Phosphate [cytosol] + Phosphatidylethanolamine (dihexadecanoyl, n-C16:0) [periplasm]
   Genes: WP_008334126.1 or WP_008334881.1

60. Phosphatidylethanolamine transport via ABC system (n-C16:1, periplasm)
   ATP [cytosol] + H2O [cytosol] + Phosphatidylethanolamine (dihexadec-9enoyl, n-C16:1) [cytosol] → ADP [cytosol] + H+ [cytosol] + Phosphate [cytosol] + Phosphatidylethanolamine (dihexadec-9enoyl, n-C16:1) [periplasm]
   Genes: WP_008334126.1 or WP_008334881.1

61. Phosphatidylethanolamine transport via ABC system (n-C18:0, periplasm)
   ATP [cytosol] + H2O [cytosol] + Phosphatidylethanolamine (dioctadecanoyl, n-C18:0) [cytosol] → ADP [cytosol] + H+ [cytosol] + Phosphate [cytosol] + Phosphatidylethanolamine (dioctadecanoyl, n-C18:0) [periplasm]
   Genes: WP_008334126.1 or WP_008334881.1

62. Phosphatidylethanolamine transport via ABC system (n-C18:1, periplasm)
   ATP [cytosol] + H2O [cytosol] + Phosphatidylethanolamine (dioctadec-11-enoyl, n-C18:1) [cytosol] → ADP [cytosol] + H+ [cytosol] + Phosphate [cytosol] + Phosphatidylethanolamine (dioctadec-11-enoyl, n-C18:1) [periplasm]
   Genes: WP_008334126.1 or WP_008334881.1

63. Phosphatidylglycerol transport via ABC system (n-C12:0, periplasm)
   ATP [cytosol] + H2O [cytosol] + Phosphatidylglycerol (didodecanoyl, n-C12:0) [cytosol] → ADP [cytosol] + H+ [cytosol] + Phosphate [cytosol] + Phosphatidylglycerol (didodecanoyl, n-C12:0) [periplasm]
   Genes: WP_008334881.1

64. Phosphatidylglycerol transport via ABC system (n-C14:0, periplasm)
   ATP [cytosol] + H2O [cytosol] + Phosphatidylglycerol (ditetradecanoyl, n-C14:0) [cytosol] → ADP [cytosol] + H+ [cytosol] + Phosphate [cytosol] + Phosphatidylglycerol (ditetradecanoyl, n-C14:0) [periplasm]
   Genes: WP_008334881.1

65. Phosphatidylglycerol transport via ABC system (n-C14:1, periplasm)
   ATP [cytosol] + H2O [cytosol] + Phosphatidylglycerol (ditetradec-7-enoyl, n-C14:1) [cytosol] → ADP [cytosol] + H+ [cytosol] + Phosphate [cytosol] + Phosphatidylglycerol (ditetradec-7-enoyl, n-C14:1) [periplasm]
   Genes: WP_008334881.1

66. Phosphatidylglycerol transport via ABC system (n-C16:0, periplasm)
   ATP [cytosol] + H2O [cytosol] + Phosphatidylglycerol (dihexadecanoyl, n-C16:0) [cytosol] → ADP [cytosol] + H+ [cytosol] + Phosphate [cytosol] + Phosphatidylglycerol (dihexadecanoyl, n-C16:0) [periplasm]
   Genes: WP_008334881.1

67. Phosphatidylglycerol transport via ABC system (n-C16:1, periplasm)
   ATP [cytosol] + H2O [cytosol] + Phosphatidylglycerol (dihexadec-9-enoyl, n-C16:1) [cytosol] → ADP [cytosol] + H+ [cytosol] + Phosphate [cytosol] + Phosphatidylglycerol (dihexadec-9-enoyl, n-C16:1) [periplasm]
   Genes: WP_008334881.1

68. Phosphatidylglycerol transport via ABC system (n-C18:0, periplasm)
   ATP [cytosol] + H2O [cytosol] + Phosphatidylglycerol (dioctadecanoyl, n-C18:0) [cytosol] → ADP [cytosol] + H+ [cytosol] + Phosphate [cytosol] + Phosphatidylglycerol (dioctadecanoyl, n-C18:0) [periplasm]
   Genes: WP_008334881.1

69. Phosphatidylglycerol transport via ABC system (n-C18:1, periplasm)
   ATP [cytosol] + H2O [cytosol] + Phosphatidylglycerol (dioctadec-11-enoyl, n-C18:1) [cytosol] → ADP [cytosol] + H+ [cytosol] + Phosphate [cytosol] + Phosphatidylglycerol (dioctadec-11-enoyl, n-C18:1) [periplasm]
   Genes: WP_008334881.1

70. Phosphatidylglycerophosphate transport via ABC system (n-C12:0, periplasm)
   ATP [cytosol] + H2O [cytosol] + Phosphatidylglycerophosphate (didodecanoyl, n-C12:0) [cytosol] → ADP [cytosol] + H+ [cytosol] + Phosphate [cytosol] + Phosphatidylglycerophosphate (didodecanoyl, n-C12:0) [periplasm]
   Genes: WP_008334126.1 or WP_008334881.1

71. Phosphatidylglycerophosphate transport via ABC system (n-C14:0, periplasm)
   ATP [cytosol] + H2O [cytosol] + Phosphatidylglycerophosphate (ditetradecanoyl, n-C14:0) [cytosol] → ADP [cytosol] + H+ [cytosol] + Phosphate [cytosol] + Phosphatidylglycerophosphate (ditetradecanoyl, n-C14:0) [periplasm]
   Genes: WP_008334881.1

72. Phosphatidylglycerophosphate transport via ABC system (n-C14:1, periplasm)
   ATP [cytosol] + H2O [cytosol] + Phosphatidylglycerophosphate (ditetradec-7-enoyl, n-C14:1) [cytosol] → ADP [cytosol] + H+ [cytosol] + Phosphate [cytosol] + Phosphatidylglycerophosphate (ditetradec-7-enoyl, n-C14:1) [periplasm]
   Genes: WP_008334881.1

73. Phosphatidylglycerophosphate transport via ABC system (n-C16:0, periplasm)
   ATP [cytosol] + H2O [cytosol] + Phosphatidylglycerophosphate (dihexadecanoyl, n-C16:0) [cytosol] → ADP [cytosol] + H+ [cytosol] + Phosphate [cytosol] + Phosphatidylglycerophosphate (dihexadecanoyl, n-C16:0) [periplasm]
   Genes: WP_008334126.1 or WP_008334881.1

74. Phosphatidylglycerophosphate transport via ABC system (n-C16:1, periplasm)
   ATP [cytosol] + H2O [cytosol] + Phosphatidylglycerophosphate (dihexadec-9-enoyl, n-C16:1) [cytosol] → ADP [cytosol] + H+ [cytosol] + Phosphate [cytosol] + Phosphatidylglycerophosphate (dihexadec-9-enoyl, n-C16:1) [periplasm]
   Genes: WP_008334126.1 or WP_008334881.1

75. Phosphatidylglycerophosphate transport via ABC system (n-C18:0, periplasm)
   ATP [cytosol] + H2O [cytosol] + Phosphatidylglycerophosphate (dioctadecanoyl, n-C18:0) [cytosol] → ADP [cytosol] + H+ [cytosol] + Phosphate [cytosol] + Phosphatidylglycerophosphate (dioctadecanoyl, n-C18:0) [periplasm]
   Genes: WP_008334126.1 or WP_008334881.1

76. Phosphatidylglycerophosphate transport via ABC system (n-C18:1, periplasm)
   ATP [cytosol] + H2O [cytosol] + Phosphatidylglycerophosphate (dioctadec-11-enoyl, n-C18:1) [cytosol] → ADP [cytosol] + H+ [cytosol] + Phosphate [cytosol] + Phosphatidylglycerophosphate (dioctadec-11-enoyl, n-C18:1) [periplasm]
   Genes: WP_008334126.1 or WP_008334881.1

77. Na+/Propionate symporter (periplasm)
   Sodium [periplasm] + Propionate (n-C3:0) [periplasm] → Sodium [cytosol] + Propionate (n-C3:0) [cytosol]

78. L-proline transport via ABC system (periplasm)
   ATP [cytosol] + H2O [cytosol] + L-Proline [periplasm] → ADP [cytosol] + H+ [cytosol] + Phosphate [cytosol] + L-Proline [cytosol]
   Genes: (WP_008330586.1 and WP_008330587.1 and WP_008330591.1) or (WP_008331467.1 and WP_008331471.1 and WP_040884742.1 and WP_040884744.1) or (WP_008329020.1 and WP_008329021.1 and WP_008329023.1 and WP_008329025.1 and WP_040885452.1)

79. L-Prolinylglycine (Pro-Gly) transport via ABC system (periplasm)
   ATP [cytosol] + H2O [cytosol] + L-Prolinylglycine [periplasm] → ADP [cytosol] + H+ [cytosol] + Phosphate [cytosol] + L-Prolinylglycine [cytosol]
   Genes: WP_008333809.1 and WP_008333816.1 and WP_008333824.1 and WP_008333826.1 and WP_008333828.1

80. Putrescine transport via ABC system (periplasm), EC 3.6.3.31
   ATP [cytosol] + H2O [cytosol] + Putrescine [periplasm] → ADP [cytosol] + H+ [cytosol] + Phosphate [cytosol] + Putrescine [cytosol]
   Genes: WP_008330341.1 or (WP_008330329.1 and WP_008330330.1 and WP_008330340.1 and WP_008330341.1) or (WP_008335070.1 and WP_008335072.1 and WP_008335074.1 and WP_008335076.1) or (WP_008335070.1 and WP_008335072.1 and WP_008335074.1 and WP_008335078.1)

81. D-ribose transport via ABC system (periplasm), EC 3.6.3.17
   ATP [cytosol] + H2O [cytosol] + D-Ribose [periplasm] → ADP [cytosol] + H+ [cytosol] + Phosphate [cytosol] + D-Ribose [cytosol]
   Genes: WP_008330127.1

82. Salmochelin S4 transport via ABC system periplasm
   ATP [cytosol] + H2O [cytosol] + Salmochelin-S4 [cytosol] → ADP [cytosol] + H+ [cytosol] + Phosphate [cytosol] + Salmochelin-S4 [periplasm]
   Genes: WP_008331357.1 or WP_008334159.1

83. Spermidine transport via ABC system (periplasm), EC 3.6.3.31
   ATP [cytosol] + H2O [cytosol] + Spermidine [periplasm] → ADP [cytosol] + H+ [cytosol] + Phosphate [cytosol] + Spermidine [cytosol]
   Genes: WP_008330329.1 and WP_008330330.1 and WP_008330340.1 and WP_008330341.1

84. Taurine transport via ABC system (periplasm), EC 3.6.3.36
   ATP [cytosol] + H2O [cytosol] + Taurine [periplasm] → ADP [cytosol] + H+ [cytosol] + Phosphate [cytosol] + Taurine [cytosol]
   Genes: WP_008329928.1 and WP_008330579.1 and WP_008330811.1

85. Toluene transport in via proton symport
   H+ [periplasm] + Toluene [periplasm] → H+ [cytosol] + Toluene [cytosol]

86. UHBZ1t LPAREN pp RPAREN
   H+ [periplasm] + 4-Hydroxybenzoate [periplasm] ⇌ 4-Hydroxybenzoate [cytosol] + H+ [cytosol]

87. Urea transport via facilitate diffusion (periplasm)
   Urea [periplasm] ⇌ Urea [cytosol]

88. Uridine transport in via proton symport (periplasm)
   H+ [periplasm] + Uridine [periplasm] ⇌ H+ [cytosol] + Uridine [cytosol]

89. L-valine transport via ABC system (periplasm)
   ATP [cytosol] + H2O [cytosol] + L-Valine [periplasm] → ADP [cytosol] + H+ [cytosol] + Phosphate [cytosol] + L-Valine [cytosol]
   Genes: (WP_008331467.1 and WP_008331471.1 and WP_040884742.1 and WP_040884744.1) or (WP_008327572.1 and WP_008327578.1 and WP_008328155.1 and WP_008331927.1 and WP_008333980.1) or (WP_008327572.1 and WP_008327578.1 and WP_008328155.1 and WP_008333977.1 and WP_008333980.1) or (WP_008327572.1 and WP_008327578.1 and WP_008330252.1 and WP_008331927.1 and WP_008333980.1) or (WP_008327572.1 and WP_008328155.1 and WP_008333362.1 and WP_008333977.1 and WP_008333980.1) or (WP_008327578.1 and WP_008328153.1 and WP_008328155.1 and WP_008330246.1 and WP_008333980.1) or (WP_008328153.1 and WP_008328157.1 and WP_008328161.1 and WP_008331932.1 and WP_040884292.1)

90. L-arginine transport via ABC system (periplasm), EC 3.6.3.21
   ATP [cytosol] + H2O [cytosol] + L-Arginine [periplasm] → ADP [cytosol] + L-Arginine [cytosol] + H+ [cytosol] + Phosphate [cytosol]
   Genes: WP_008331467.1 and WP_008331471.1 and WP_040884742.1 and WP_040884744.1

91. L-arginine transport out via proton antiport (cytoplasm to periplasm)
   L-Arginine [cytosol] + H+ [periplasm] → H+ [cytosol] + L-Arginine [periplasm]
   Genes: WP_008328808.1

92. D-arabinose transport via proton symport (periplasm)
   H+ [periplasm] + D Arabinose [periplasm] → H+ [cytosol] + D Arabinose [cytosol]
   Genes: WP_083783337.1

93. D-arabinose transport via proton antiport (periplasm)
   H+ [periplasm] + D Arabinose [cytosol] → H+ [cytosol] + D Arabinose [periplasm]
   Genes: WP_008333252.1

94. Glutathione export via ABC system (cytoplasm to periplasm)
   ATP [cytosol] + Reduced glutathione [cytosol] + H2O [cytosol] → ADP [cytosol] + H+ [cytosol] + Phosphate [cytosol] + Reduced glutathione [periplasm]

95. Reduced glutathione via ABC system (periplasm)
   ATP [cytosol] + H2O [cytosol] + Reduced glutathione [periplasm] → ADP [cytosol] + Reduced glutathione [cytosol] + H+ [cytosol] + Phosphate [cytosol]
   Genes: WP_008334102.1 and WP_008335306.1 and WP_083783385.1 and WP_083783455.1

96. Indole transport via proton symport, irreversible (periplasm)
   H+ [cytosol] + Indole [cytosol] → H+ [periplasm] + Indole [periplasm]
   Genes: WP_083783432.1 or (WP_008328312.1 and WP_008333953.1) or (WP_008328312.1 and WP_083783432.1) or (WP_008328312.1 and WP_008333953.1 and WP_008334719.1)

97. Indole transport via proton symport, reversible (periplasm)
   H+ [periplasm] + Indole [periplasm] ⇌ H+ [cytosol] + Indole [cytosol]

98. L-threonine transport via ABC system (periplasm)
   ATP [cytosol] + H2O [cytosol] + L-Threonine [periplasm] → ADP [cytosol] + H+ [cytosol] + Phosphate [cytosol] + L-Threonine [cytosol]
   Genes: (WP_008327572.1 and WP_008327578.1 and WP_008328155.1 and WP_008331927.1 and WP_008333980.1) or (WP_008327572.1 and WP_008327578.1 and WP_008328155.1 and WP_008333977.1 and WP_008333980.1) or (WP_008327572.1 and WP_008327578.1 and WP_008330252.1 and WP_008331927.1 and WP_008333980.1) or (WP_008327572.1 and WP_008328155.1 and WP_008333362.1 and WP_008333977.1 and WP_008333980.1) or (WP_008327578.1 and WP_008328153.1 and WP_008328155.1 and WP_008330246.1 and WP_008333980.1)

99. L-threonine efflux transport via proton antiport (periplasm)
   L-Threonine [cytosol] + H+ [periplasm] → H+ [cytosol] + L-Threonine [periplasm]
   Genes: WP_008332270.1